Pathway: Terpenoid backbone biosynthesis - Aeromonas salmonicida subsp. salmonicida A449
KEGG pathway asa00900
Organism: Aeromonas salmonicida subsp. salmonicida A449 (Prokaryotes > Bacteria > other Gammaproteobacteria > Aeromonas)
Genes are placed on KEGG's reference pathway by orthology. The organism may not use every step.
Class: Metabolism > Metabolism of terpenoids and polyketides

C5 isoprenoid biosynthesis, non-mevalonate pathway (module M00096, partly present)
1) D-Glyceraldehyde 3-phosphate + Pyruvate <=> 1-Deoxy-D-xylulose 5-phosphate. Pyruvate + D-Glyceraldehyde 3-phosphate <=> 1-Deoxy-D-xylulose 5-phosphate + CO2 (R05636, EC 2.2.1.7). Catalysed by 1-deoxy-D-xylulose-5-phosphate synthase: dxs (ASA_0990).
2) 1-Deoxy-D-xylulose 5-phosphate => 2-C-Methyl-D-erythritol 4-phosphate. 2-C-Methyl-D-erythritol 4-phosphate + NADP+ <=> 1-Deoxy-D-xylulose 5-phosphate + NADPH + H+ (R05688, EC 1.1.1.267). Catalysed by 1-deoxy-D-xylulose-5-phosphate reductoisomerase: dxr (ASA_3154).
3) 2-C-Methyl-D-erythritol 4-phosphate => 4-(Cytidine 5'-diphospho)-2-C-methyl-D-erythritol. 2-C-Methyl-D-erythritol 4-phosphate + CTP <=> 4-(Cytidine 5'-diphospho)-2-C-methyl-D-erythritol + Diphosphate (R05633, EC 2.7.7.60). Catalysed by 2-C-methyl-D-erythritol 4-phosphate cytidylyltransferase: ispD (ASA_3473).
4) 4-(Cytidine 5'-diphospho)-2-C-methyl-D-erythritol => 2-Phospho-4-(cytidine 5'-diphospho)-2-C-methyl-D-erythritol. 4-(Cytidine 5'-diphospho)-2-C-methyl-D-erythritol + ATP <=> 2-Phospho-4-(cytidine 5'-diphospho)-2-C-methyl-D-erythritol + ADP (R05634, EC 2.7.1.148). Catalysed by 4-diphosphocytidyl-2-C-methyl-D-erythritol kinase: ispE (ASA_1172).
5) 2-Phospho-4-(cytidine 5'-diphospho)-2-C-methyl-D-erythritol => 2-C-Methyl-D-erythritol 2,4-cyclodiphosphate. 2-Phospho-4-(cytidine 5'-diphospho)-2-C-methyl-D-erythritol <=> 2-C-Methyl-D-erythritol 2,4-cyclodiphosphate + CMP (R05637, EC 4.6.1.12). Catalysed by 2-C-methyl-D-erythritol 2,4-cyclodiphosphate synthase: ispF (ASA_3472).
6) 2-C-Methyl-D-erythritol 2,4-cyclodiphosphate => 1-Hydroxy-2-methyl-2-butenyl 4-diphosphate. 2-C-Methyl-D-erythritol 2,4-cyclodiphosphate + 2 Reduced ferredoxin <=> 1-Hydroxy-2-methyl-2-butenyl 4-diphosphate + H2O + 2 Oxidized ferredoxin (R08689, EC 1.17.7.1). Catalysed by (E)-4-hydroxy-3-methylbut-2-enyl-diphosphate synthase: ispG (ASA_2599). Alternatively: 1-Hydroxy-2-methyl-2-butenyl 4-diphosphate + H2O + Oxidized flavodoxin <=> 2-C-Methyl-D-erythritol 2,4-cyclodiphosphate + Reduced flavodoxin (R10859, EC 1.17.7.3). Catalysed by (E)-4-hydroxy-3-methylbut-2-enyl-diphosphate synthase: ispG.
7) 1-Hydroxy-2-methyl-2-butenyl 4-diphosphate => Isopentenyl diphosphate. 1-Hydroxy-2-methyl-2-butenyl 4-diphosphate + 2 Reduced ferredoxin + 2 H+ <=> Isopentenyl diphosphate + 2 Oxidized ferredoxin + H2O (R05884, EC 1.17.7.4). Catalysed by 4-hydroxy-3-methylbut-2-en-1-yl diphosphate reductase: lytB (ASA_0687).
8) Isopentenyl diphosphate <=> Dimethylallyl diphosphate. Reaction R01123. No gene is listed for this step.

C10-C20 isoprenoid biosynthesis, bacteria (module M00364, partly present)
1) Dimethylallyl diphosphate + Isopentenyl diphosphate => Geranyl diphosphate. Dimethylallyl diphosphate + Isopentenyl diphosphate <=> Diphosphate + Geranyl diphosphate (R01658, EC 2.5.1.1). Catalysed by farnesyl diphosphate synthase: ispA (ASA_0991).
2) Geranyl diphosphate + Isopentenyl diphosphate => trans,trans-Farnesyl diphosphate. Geranyl diphosphate + Isopentenyl diphosphate <=> Diphosphate + trans,trans-Farnesyl diphosphate (R02003, EC 2.5.1.10). Catalysed by farnesyl diphosphate synthase: ispA.
3) trans,trans-Farnesyl diphosphate + Isopentenyl diphosphate => Geranylgeranyl diphosphate. Reaction R02061. No gene is listed for this step.

Further reactions
Acetyl-CoA <=> Acetoacetyl-CoA. 2 Acetyl-CoA <=> CoA + Acetoacetyl-CoA (R00238, EC 2.3.1.9). Catalysed by acetyl-CoA C-acetyltransferase: atoB (ASA_2159).
trans-Anhydromevalonate 5-phosphate => Isopentenyl phosphate. trans-Anhydromevalonate 5-phosphate <=> Isopentenyl phosphate + CO2 (R12895, EC 4.1.1.126). Catalysed by flavin prenyltransferase: ubiX (ASA_0772).
1-Hydroxy-2-methyl-2-butenyl 4-diphosphate => Dimethylallyl diphosphate. Dimethylallyl diphosphate + 2 Oxidized ferredoxin + H2O <=> 1-Hydroxy-2-methyl-2-butenyl 4-diphosphate + 2 Reduced ferredoxin + 2 H+ (R08210, EC 1.17.7.4). Catalysed by 4-hydroxy-3-methylbut-2-en-1-yl diphosphate reductase: lytB.
trans,trans-Farnesyl diphosphate => di-trans,poly-cis-Undecaprenyl diphosphate. trans,trans-Farnesyl diphosphate + 8 Isopentenyl diphosphate <=> di-trans,poly-cis-Undecaprenyl diphosphate + 8 Diphosphate (R06447, EC 2.5.1.31). Catalysed by undecaprenyl diphosphate synthase: uppS (ASA_3156).
trans,trans-Farnesyl diphosphate => all-trans-Octaprenyl diphosphate. trans,trans-Farnesyl diphosphate + 5 Isopentenyl diphosphate <=> all-trans-Octaprenyl diphosphate + 5 Diphosphate (R09248, EC 2.5.1.90). Catalysed by octaprenyl-diphosphate synthase: ispB (ASA_3364).
